A KEGG organism pathway
Organism: Vibrio ostreae (Prokaryotes > Bacteria > other Gammaproteobacteria > Vibrio)
The steps and any description are KEGG's general ones. This genome's genes are matched to them by orthology.
Only part of this genome's gene assignments is listed here.

Reactions
* 3-Hydroxyanthranilate => Cinnavalininate. 2 3-Hydroxyanthranilate + 4 Oxygen <=> Cinnavalininate + 2 Superoxide + 2 Hydrogen peroxide + 2 H+ (R02670, EC 1.11.1.21). Catalysed by catalase-peroxidase: katG (KNV97_11345).
* 2-Oxoadipate => Glutaryl-CoA. 2-Oxoadipate + CoA + NAD+ <=> Glutaryl-CoA + CO2 + NADH + H+ (R01933, EC 1.2.1.-). Catalysed by dihydrolipoyl dehydrogenase: lpdA (KNV97_21215); 2-oxoglutarate dehydrogenase E2 component (dihydrolipoamide succinyltransferase): odhB (KNV97_07560).
* Crotonoyl-CoA => (S)-3-Hydroxybutanoyl-CoA. (S)-3-Hydroxybutanoyl-CoA <=> Crotonoyl-CoA + H2O (R03026, EC 4.2.1.17). Catalysed by 3-hydroxyacyl-CoA dehydrogenase / enoyl-CoA hydratase / 3-hydroxybutyryl-CoA epimerase: fadJ (KNV97_13790); 3-hydroxyacyl-CoA dehydrogenase / enoyl-CoA hydratase / 3-hydroxybutyryl-CoA epimerase / enoyl-CoA isomerase: fadB (KNV97_18880).
* (S)-3-Hydroxybutanoyl-CoA => Acetoacetyl-CoA. (S)-3-Hydroxybutanoyl-CoA + NAD+ <=> Acetoacetyl-CoA + NADH + H+ (R01975, EC 1.1.1.35). Catalysed by 3-hydroxyacyl-CoA dehydrogenase / enoyl-CoA hydratase / 3-hydroxybutyryl-CoA epimerase: fadJ; 3-hydroxyacyl-CoA dehydrogenase / enoyl-CoA hydratase / 3-hydroxybutyryl-CoA epimerase / enoyl-CoA isomerase: fadB.
* Acetoacetyl-CoA => Acetyl-CoA. 2 Acetyl-CoA <=> CoA + Acetoacetyl-CoA (R00238, EC 2.3.1.9). Catalysed by acetyl-CoA C-acetyltransferase: KNV97_00555, KNV97_02265.

Name of this pathway: Tryptophan metabolism - Vibrio ostreae
KEGG pathway vos00380
Class: Metabolism > Amino acid metabolism
